MapMan bin: Amino acid metabolism > biosynthesis > aspartate family > aspartate-derived amino acids > lysine
Species: Zoysia japonica ssp. nagirizaki
Database: MapMan bin assignment (PLAZA 5.0)
Identifier: 4.1.2.2.3
Parent bin: Amino acid metabolism > biosynthesis > aspartate family > aspartate-derived amino acids
Child terms with annotated genes: Amino acid metabolism > biosynthesis > aspartate family > aspartate-derived amino acids > lysine > hydroxy-tetrahydrodihydrodipicolinate synthase (1); Amino acid metabolism > biosynthesis > aspartate family > aspartate-derived amino acids > lysine > hydroxy-tetrahydrodihydrodipicolinate reductase (2); Amino acid metabolism > biosynthesis > aspartate family > aspartate-derived amino acids > lysine > LL-diaminopimelate aminotransferase (1); Amino acid metabolism > biosynthesis > aspartate family > aspartate-derived amino acids > lysine > diaminopimelate epimerase (1)

Amino acid metabolism > biosynthesis > aspartate family > aspartate-derived amino acids > lysine > hydroxy-tetrahydrodihydrodipicolinate synthase (1):
Zjn_sc00040.1.g01770.1.sm.mk

Amino acid metabolism > biosynthesis > aspartate family > aspartate-derived amino acids > lysine > hydroxy-tetrahydrodihydrodipicolinate reductase (2):
Zjn_sc00002.1.g08480.1.am.mkhc, Zjn_sc00020.1.g04150.1.sm.mk

Amino acid metabolism > biosynthesis > aspartate family > aspartate-derived amino acids > lysine > LL-diaminopimelate aminotransferase (1):
Zjn_sc00002.1.g04650.1.sm.mkhc

Amino acid metabolism > biosynthesis > aspartate family > aspartate-derived amino acids > lysine > diaminopimelate epimerase (1):
Zjn_sc00038.1.g02440.1.sm.mkhc
